Organism: Ramlibacter montanisoli. Proteins placed by automatic annotation (unreviewed entries).

Sub-pathway: XMP from IMP
Step 1 of 1: IMP dehydrogenase (EC 1.1.1.205). Genes: guaB (HK415_07255, A0A849KFN8)
  IMP + NAD(+) + H2O = XMP + NADH + H(+) [RHEA:11708]

Pathway: XMP biosynthesis via de novo pathway (purine metabolism) in Ramlibacter montanisoli.
